L-valine biosynthesis in Rhodotorula toruloides NP11

Class: Amino-acid biosynthesis. Proteins placed by automatic annotation (unreviewed entries).

Sub-pathway: L-valine from pyruvate
Step 1 of 4: acetolactate synthase (EC 2.2.1.6). Genes: RHTO_03298 (M7XNS5)
  2 pyruvate + H(+) = (2S)-2-acetolactate + CO2 [RHEA:25249]
Step 3 of 4: dihydroxy-acid dehydratase (EC 4.2.1.9). Genes: RHTO_08062 (M7XFU7)
  (2R)-2,3-dihydroxy-3-methylbutanoate = 3-methyl-2-oxobutanoate + H2O [RHEA:24809]
  (2R,3R)-2,3-dihydroxy-3-methylpentanoate = (S)-3-methyl-2-oxopentanoate + H2O [RHEA:27694]
Step 3 of 4: dihydroxy-acid dehydratase (EC 4.2.1.9). Genes: RHTO_06694 (M7X369)
  (2R,3R)-2,3-dihydroxy-3-methylpentanoate = (S)-3-methyl-2-oxopentanoate + H2O [RHEA:27694]
  (2R)-2,3-dihydroxy-3-methylbutanoate = 3-methyl-2-oxobutanoate + H2O [RHEA:24809]

Not placed at a step:
Other members. Genes: RHTO_03988 (M7X8E9), RHTO_04566 (M7XVW7)
